# Carbapenem biosynthesis - Laribacter hongkongensis
KEGG pathway lhk00332
Organism: Laribacter hongkongensis (Prokaryotes > Bacteria > Betaproteobacteria > Laribacter)
The steps and any description are KEGG's general ones. This genome's genes are matched to them by orthology.
Only part of this genome's gene assignments is listed here.
Class: Metabolism > Biosynthesis of other secondary metabolites

Reactions
  L-Glutamate => L-Glutamyl 5-phosphate. ATP + L-Glutamate <=> ADP + L-Glutamyl 5-phosphate (R00239, EC 2.7.2.11). Catalysed by glutamate 5-kinase: proB (LHK_00056).
  L-Glutamyl 5-phosphate => L-Glutamate 5-semialdehyde. L-Glutamate 5-semialdehyde + Orthophosphate + NADP+ <=> L-Glutamyl 5-phosphate + NADPH + H+ (R03313, EC 1.2.1.41). Catalysed by glutamate-5-semialdehyde dehydrogenase: proA (LHK_03201).
